Other types of O-glycan biosynthesis - Mycolicibacterium poriferae
KEGG pathway mpof00514
Organism: Mycolicibacterium poriferae (Prokaryotes > Bacteria > Actinomycetota > Mycolicibacterium)
Genes are placed on KEGG's reference pathway by orthology. The organism may not use every step.
Class: Metabolism > Glycan biosynthesis and metabolism

O-linked glycosylation is the attachment of monosaccharides to the hydroxyl groups of amino acids, mostly serine and threonine, and is found in eukaryotes, archaea and bacteria. O-glycans exhibit diverse types of modifications where the innermost monosaccharide is N-acetylgalactosamine (map00512), mannose in mammals (map00515), and others (this map) including N-acetylglucosamine, fucose, glucose, galactose, mannose in yeast and arabinose in plants.

## Reactions
Dolichyl phosphate D-mannose + [Protein]-L-serine <=> Dolichyl phosphate + G13027 (R07620, EC 2.4.1.109). Catalysed by dolichyl-phosphate-mannose-protein mannosyltransferase: MPOR_49470.
